# Protein homeostasis > autophagy > phagophore expansion > membrane shuttling > ATG9-transport factor (ATG27)

Organism: Beta vulgaris subsp. vulgaris
Source: MapMan bin assignment (MapMan store resource 534)

Genes assigned to this bin (1):
- bv2_044670_ufss

Identifier: 19.3.3.5.2
Parent bin: Protein homeostasis > autophagy > phagophore expansion > membrane shuttling
